Clade-specific metabolism
Fragaria vesca, MapMan bin assignment (PLAZA 5.0)

Identifier: 30
Child terms with annotated genes: Clade-specific metabolism > Brassicaceae (10)

Clade-specific metabolism > Brassicaceae (10):
FvH4_1g23550, FvH4_1g27440, FvH4_1g27450, FvH4_2g04971, FvH4_2g11460, FvH4_3g25810, FvH4_4g04720, FvH4_5g19250, FvH4_6g38760, FvH4_7g12720
